One subsystem of EMBL GEMs Caulobacter segnis ATCC 21756, a genome-scale metabolic model of Caulobacter segnis ATCC 21756: 12 reactions and 6 genes.
The model file names no subsystems; reactions are grouped by the subsystem or pathway that their identifiers have in BiGG, VMH, KEGG or MetaCyc, so a group may be only a fragment of its pathway.

1. Murein D,D-carboxypeptidase (murein5p3p) (periplasm), EC 3.4.16.4
   H2O + Two linked disacharide pentapeptide and tripeptide murein units (uncrosslinked, middle of chain) => D-Alanine + Two linked disacharide tetrapeptide and tripeptide murein units (uncrosslinked, middle of chain)  (periplasm)
   Genes: B7G68_RS14385 [WP_013079909_1]

2. Murein L,D-carboxypeptidase (murein4p3p) (periplasm), EC 3.4.17.13
   H2O + Two linked disacharide tetrapeptide and tripeptide murein units (uncrosslinked, middle of chain) => D-Alanine + Two linked disacharide tripeptide murein units (uncrosslinked, middle of chain)  (periplasm)

3. Murein polymerizing transglycosylase
   2 Undecaprenyl-diphospho-N-acetylmuramoyl-(N-acetylglucosamine)-L-ala-D-glu-meso-2,6-diaminopimeloyl-D-ala-D-ala [cytosol] => 2 H+ [cytosol] + 2 Undecaprenyl diphosphate [cytosol] + Two linked disacharide pentapeptide murein units (uncrosslinked, middle of chain) [periplasm]
   Genes: pbpC [WP_013077829_1] or mtgA [WP_041538378_1] or WP_083778383.1 or (murJ [WP_013077216_1] and mtgA [WP_041538378_1])

4. Murein crosslinking transpeptidase 1A:(A2pm->D-ala) (periplasm)
   Two linked disacharide pentapeptide murein units (uncrosslinked, middle of chain) => D-Alanine + Two disacharide linked murein units, pentapeptide crosslinked tetrapeptide (A2pm->D-ala) (middle of chain)  (periplasm)
   Genes: mrdA [WP_013078625_1] or mtgA [WP_041538378_1]

5. Murein D,D-carboxypeptidase (murein5px4p) (periplasm), EC 3.4.16.4
   H2O + Two disacharide linked murein units, pentapeptide crosslinked tetrapeptide (A2pm->D-ala) (middle of chain) => D-Alanine + Two disacharide linked murein units, tetrapeptide corsslinked tetrapeptide (A2pm->D-ala) (middle of chain)  (periplasm)
   Genes: B7G68_RS14385 [WP_013079909_1]

6. Murein crosslinking transpeptidase 1B:(A2pm->A2pm) (periplasm)
   Two linked disacharide pentapeptide murein units (uncrosslinked, middle of chain) => D-Alanyl-D-alanine + Two disacharide linked murein units, pentapeptide corsslinked tripeptide (A2pm->A2pm) (middle of chain)  (periplasm)
   Genes: mrdA [WP_013078625_1] or mtgA [WP_041538378_1]

7. Murein D,D-carboxypeptidase (murein5p5p) (periplasm), EC 3.4.16.4
   H2O + Two linked disacharide pentapeptide murein units (uncrosslinked, middle of chain) => D-Alanine + Two linked disacharide pentapeptide and tetrapeptide murein units (uncrosslinked, middle of chain)  (periplasm)
   Genes: B7G68_RS14385 [WP_013079909_1]

8. Murein D,D-carboxypeptidase (murein5p4p) (periplasm), EC 3.4.16.4
   H2O + Two linked disacharide pentapeptide and tetrapeptide murein units (uncrosslinked, middle of chain) => D-Alanine + Two linked disacharide tetrapeptide murein units (uncrosslinked, middle of chain)  (periplasm)
   Genes: B7G68_RS14385 [WP_013079909_1]

9. Murein L,D-carboxypeptidase (murein4p4p) (periplasm), EC 3.4.17.13
   H2O + Two linked disacharide tetrapeptide murein units (uncrosslinked, middle of chain) => D-Alanine + Two linked disacharide tetrapeptide and tripeptide murein units (uncrosslinked, middle of chain)  (periplasm)

10. Murein polymerizing transglycosylase 2 (three linked units)
   Undecaprenyl-diphospho-N-acetylmuramoyl-(N-acetylglucosamine)-L-ala-D-glu-meso-2,6-diaminopimeloyl-D-ala-D-ala [cytosol] + Two linked disacharide pentapeptide murein units (uncrosslinked, middle of chain) [periplasm] => H+ [cytosol] + Undecaprenyl diphosphate [cytosol] + Three linked disacharide pentapeptide murein units (uncrosslinked, middle of chain) [periplasm]
   Genes: mtgA [WP_041538378_1] or (murJ [WP_013077216_1] and mtgA [WP_041538378_1])

11. Murein crosslinking transpeptidase 1A:(A2pm->D-ala) (periplasm)
   Three linked disacharide pentapeptide murein units (uncrosslinked, middle of chain) => 2 D-Alanine + Three disacharide linked murein units (pentapeptide crosslinked tetrapeptide (A2pm->D-ala) tetrapeptide corsslinked tetrapeptide (A2pm->D-ala)) (middle of chain)  (periplasm)
   Genes: mrdA [WP_013078625_1] or mtgA [WP_041538378_1]

12. Murein D,D-carboxypeptidase (murein5px4px4p) (periplasm), EC 3.4.16.4
   H2O + Three disacharide linked murein units (pentapeptide crosslinked tetrapeptide (A2pm->D-ala) tetrapeptide corsslinked tetrapeptide (A2pm->D-ala)) (middle of chain) => D-Alanine + Three disacharide linked murein units (tetrapeptide crosslinked tetrapeptide (A2pm->D-ala) & tetrapeptide corsslinked tetrapeptide (A2pm->D-ala)) (middle of chain)  (periplasm)
   Genes: B7G68_RS14385 [WP_013079909_1]

Genes: mrdA, mtgA, B7G68_RS14385, pbpC, WP_083778383.1, murJ

Subsystem: Murein Biosynthesis